A KEGG organism pathway
Organism: Methylococcus sp. EFPC2 (Prokaryotes > Bacteria > other Gammaproteobacteria > Methylococcus)
Derived from the reference map by orthology, which does not show that the pathway is active here.
Only part of this genome's gene assignments is listed here.

Reaction sequence 1:
Step 1: D-Glucose 1-phosphate => dTDP-glucose. dTTP + D-Glucose 1-phosphate <=> Diphosphate + dTDP-glucose (R02328, EC 2.7.7.24). Catalysed by glucose-1-phosphate thymidylyltransferase: rfbA (JWZ97_05245).
Step 2: dTDP-glucose => dTDP-4-oxo-6-deoxy-D-glucose. dTDP-glucose <=> dTDP-4-oxo-6-deoxy-D-glucose + H2O (R06513, EC 4.2.1.46). Catalysed by dTDP-glucose 4,6-dehydratase: rfbB (JWZ97_05240).
Step 3: dTDP-4-oxo-6-deoxy-D-glucose <=> dTDP-4-dehydro-beta-L-rhamnose (R06514, EC 5.1.3.13). Catalysed by dTDP-4-dehydrorhamnose 3,5-epimerase: rfbC (JWZ97_05250).
Step 4: dTDP-4-dehydro-beta-L-rhamnose => dTDP-L-rhamnose. dTDP-L-rhamnose + NADP+ <=> dTDP-4-dehydro-beta-L-rhamnose + NADPH + H+ (R02777, EC 1.1.1.133). Catalysed by dTDP-4-dehydrorhamnose reductase: rfbD (JWZ97_05255).

Reaction sequence 2 (genes listed for only part of it):
Step 1: D-Ribulose 5-phosphate <=> D-Arabinose 5-phosphate. Reaction R01530.
Step 2: D-Arabinose 5-phosphate => 3-Deoxy-D-manno-octulosonate 8-phosphate. 3-Deoxy-D-manno-octulosonate 8-phosphate + Orthophosphate <=> Phosphoenolpyruvate + D-Arabinose 5-phosphate + H2O (R03254, EC 2.5.1.55). Catalysed by 2-dehydro-3-deoxyphosphooctonate aldolase (KDO 8-P synthase): kdsA (JWZ97_11550).
Step 3: 3-Deoxy-D-manno-octulosonate 8-phosphate => 3-Deoxy-D-manno-octulosonate. Reaction R03350.
Step 4: 3-Deoxy-D-manno-octulosonate => CMP-3-deoxy-D-manno-octulosonate. CTP + 3-Deoxy-D-manno-octulosonate <=> Diphosphate + CMP-3-deoxy-D-manno-octulosonate (R03351, EC 2.7.7.38). Catalysed by 3-deoxy-manno-octulosonate cytidylyltransferase (CMP-KDO synthetase): kdsB (JWZ97_00390).

Reaction sequence 3 (genes listed for only part of it):
Step 1: Sedoheptulose 7-phosphate => D-glycero-beta-D-manno-Heptose 7-phosphate. Reaction R05645.
Step 2: D-glycero-beta-D-manno-Heptose 7-phosphate => D-glycero-beta-D-manno-Heptose 1,7-bisphosphate. ATP + D-glycero-beta-D-manno-Heptose 7-phosphate <=> ADP + D-glycero-beta-D-manno-Heptose 1,7-bisphosphate (R05646, EC 2.7.1.167). Catalysed by D-beta-D-heptose 7-phosphate kinase / D-beta-D-heptose 1-phosphate adenosyltransferase: hldE (JWZ97_03990).
Step 3: D-glycero-beta-D-manno-Heptose 1,7-bisphosphate => D-glycero-beta-D-manno-Heptose 1-phosphate. D-glycero-beta-D-manno-Heptose 1,7-bisphosphate + H2O <=> D-glycero-beta-D-manno-Heptose 1-phosphate + Orthophosphate (R05647, EC 3.1.3.82). Catalysed by D-glycero-D-manno-heptose 1,7-bisphosphate phosphatase: gmhB (JWZ97_01020).
Step 4: D-glycero-beta-D-manno-Heptose 1-phosphate => ADP-D-glycero-beta-D-manno-heptose. ATP + D-glycero-beta-D-manno-Heptose 1-phosphate <=> Diphosphate + ADP-D-glycero-beta-D-manno-heptose (R05644, EC 2.7.7.70). Catalysed by D-beta-D-heptose 7-phosphate kinase / D-beta-D-heptose 1-phosphate adenosyltransferase: hldE.
Step 5: ADP-D-glycero-beta-D-manno-heptose => ADP-L-glycero-beta-D-manno-heptose. Reaction R05176.

Reaction sequence 4 (genes listed for only part of it):
Step 1: UDP-N-acetyl-alpha-D-glucosamine => UDP-N-acetyl-2-amino-2-deoxy-D-glucuronate. UDP-N-acetyl-alpha-D-glucosamine + 2 NAD+ + H2O <=> UDP-N-acetyl-2-amino-2-deoxy-D-glucuronate + 2 NADH + 2 H+ (R00421, EC 1.1.1.136). Catalysed by UDP-N-acetyl-D-glucosamine/UDP-N-acetyl-D-galactosamine dehydrogenase: tviB (JWZ97_08525).
Step 2: UDP-N-acetyl-2-amino-2-deoxy-D-glucuronate <=> UDP-N-acetyl-D-galactosaminuronic acid. Reaction R08706.
Step 3: From the substrate of step 1: UDP-N-acetyl-alpha-D-glucosamine => UDP-N-acetyl-D-galactosamine. Reaction R00418.
Step 4: UDP-N-acetyl-D-galactosamine => UDP-N-acetyl-D-galactosaminuronic acid. UDP-N-acetyl-D-galactosamine + 2 NAD+ + H2O <=> UDP-N-acetyl-D-galactosaminuronic acid + 2 NADH + 2 H+ (R06894, EC 1.1.1.-). Catalysed by UDP-N-acetyl-D-glucosamine/UDP-N-acetyl-D-galactosamine dehydrogenase: tviB.

Further reactions:
* D-glycero-alpha-D-manno-Heptose 1,7-bisphosphate => D-glycero-alpha-D-manno-Heptose 1-phosphate. D-glycero-alpha-D-manno-Heptose 1,7-bisphosphate + H2O <=> D-glycero-alpha-D-manno-Heptose 1-phosphate + Orthophosphate (R09771, EC 3.1.3.83). Catalysed by D-glycero-D-manno-heptose 1,7-bisphosphate phosphatase: gmhB.
* GDP-mannose => GDP-4-dehydro-6-deoxy-D-mannose. GDP-mannose <=> GDP-4-dehydro-6-deoxy-D-mannose + H2O (R00888, EC 4.2.1.47). Catalysed by GDPmannose 4,6-dehydratase: gmd (JWZ97_09275), gmd (JWZ97_16700).
* UDP-N-acetyl-alpha-D-glucosamine <=> UDP-N-acetyl-D-mannosamine (R00420, EC 5.1.3.14). Catalysed by UDP-N-acetylglucosamine 2-epimerase (non-hydrolysing): wecB (JWZ97_09255).
* D-Glucose 1-phosphate <=> UDP-glucose. UTP + D-Glucose 1-phosphate <=> Diphosphate + UDP-glucose (R00289, EC 2.7.7.9). Catalysed by UTP--glucose-1-phosphate uridylyltransferase: galU (JWZ97_02760), galU (JWZ97_10385).
* N-Acetyl-alpha-D-glucosamine 1-phosphate => UDP-N-acetyl-alpha-D-glucosamine. UTP + N-Acetyl-alpha-D-glucosamine 1-phosphate <=> Diphosphate + UDP-N-acetyl-alpha-D-glucosamine (R00416, EC 2.7.7.23). Catalysed by bifunctional UDP-N-acetylglucosamine pyrophosphorylase / glucosamine-1-phosphate N-acetyltransferase: glmU (JWZ97_12615).

The pathway described above: O-Antigen nucleotide sugar biosynthesis - Methylococcus sp. EFPC2
KEGG pathway meef00541
Class: Metabolism > Glycan biosynthesis and metabolism

Modules complete in this genome:
* CMP-KDO biosynthesis, ribulose-5P => CMP-KDO (M00063)
* dTDP-L-Rha biosynthesis, Glc-1P => dTDP-L-Rha (M00793)
